Protoporphyrin-IX biosynthesis in Mycobacterium adipatum

Class: Porphyrin-containing compound metabolism. Proteins placed by automatic annotation (unreviewed entries).

Sub-pathway: 5-aminolevulinate from L-glutamyl-tRNA(Glu)
Step 1 of 2: glutamyl-tRNA reductase (EC 1.2.1.70). Genes: hemA (A7U43_26405, A0A172UTG9)
  (S)-4-amino-5-oxopentanoate + tRNA(Glu) + NADP(+) = L-glutamyl-tRNA(Glu) + NADPH + H(+) [RHEA:12344]
Step 2 of 2: glutamate-1-semialdehyde 2,1-aminomutase (EC 5.4.3.8). Genes: hemL (A7U43_26340, A0A172USY6)
  (S)-4-amino-5-oxopentanoate = 5-aminolevulinate [RHEA:14265]

Sub-pathway: coproporphyrinogen-III from 5-aminolevulinate
Step 1 of 4: porphobilinogen synthase (EC 4.2.1.24). Genes: A7U43_26390 (A0A172USZ5)
  2 5-aminolevulinate = porphobilinogen + 2 H2O + H(+) [RHEA:24064]
Step 4 of 4: uroporphyrinogen decarboxylase (EC 4.1.1.37). Genes: hemE (A7U43_18520, A0A172UQ08)
  uroporphyrinogen III + 4 H(+) = coproporphyrinogen III + 4 CO2 [RHEA:19865]
